Subunit: UBE2I
Organism: Homo sapiens

Predicted complexes listed under this subunit:
NEMP1, UBE2I [hu.MAP]
SUMO3, UBE2I [hu.MAP3]
NEMP1, USP8, UBE2I [hu.MAP]
PRKAR1A, UBE2I, CHMP6, SNF8, VPS25, CHMP4B [Compleat, NetworkBlast]
MPC2, SUMO3, UBE2I, SEPTIN7, SEPTIN11, SAE1, UBA2 [Compleat, NetworkBlast]
RAD51B, RAD51C, XRCC3, RAD51D, BLM, UBE2I, RAD51, WRN, RAD54B [Compleat, NetworkBlast]
RAD51B, RAD51C, RAD51D, PRKAR1B, BLM, UBE2I, HSF2, RAD51, WRN, RAD54B [Compleat, NetworkBlast]
CRYAA, CRYAB, HSPB1, PRKAR1A, PRKACB, UBE2I, CCNA1, HSPB3, HSPB2, HSPB8 [Compleat, NetworkBlast]